Starch and sucrose metabolism - Kushneria marisflavi
KEGG pathway kma00500
Organism: Kushneria marisflavi (Prokaryotes > Bacteria > other Gammaproteobacteria > Kushneria)
Derived from the reference map by orthology, which does not show that the pathway is active here.
Class: Metabolism > Carbohydrate metabolism

Trehalose biosynthesis, D-glucose-1P => trehalose (module M00565, partly present):
Step 1: D-Glucose 1-phosphate => ADP-glucose. Reaction R00948. No gene is listed for this step.
Step 2: ADP-glucose => Amylose. ADP-glucose + Amylose <=> ADP + Amylose (R02421, EC 2.4.1.21). Catalysed by starch synthase: B9H00_13140.
Step 3: Amylose <=> Starch (R02110, EC 2.4.1.18). Catalysed by 1,4-alpha-glucan branching enzyme: B9H00_13145, B9H00_13185.
Step 4: Starch => Maltodextrin. Starch + n H2O <=> (n+1) Maltodextrin (R11261, EC 3.2.1.68). Catalysed by isoamylase: B9H00_13170.
Step 5: Maltodextrin <=> 1-alpha-D-[(1->4)-alpha-D-Glucosyl](n-1)-alpha-D-glucopyranoside (R01824, EC 5.4.99.15). Catalysed by (1->4)-alpha-D-glucan 1-alpha-D-glucosylmutase: B9H00_13160.
Step 6: 1-alpha-D-[(1->4)-alpha-D-Glucosyl](n-1)-alpha-D-glucopyranoside => alpha,alpha-Trehalose. 1-alpha-D-[(1->4)-alpha-D-Glucosyl](n-1)-alpha-D-glucopyranoside + H2O <=> alpha,alpha-Trehalose + Maltodextrin (R11256, EC 3.2.1.141). Catalysed by maltooligosyltrehalose trehalohydrolase: B9H00_13150.

Further reactions:
- D-Glucose 1-phosphate => UDP-glucose. UTP + D-Glucose 1-phosphate <=> Diphosphate + UDP-glucose (R00289, EC 2.7.7.9). Catalysed by UTP--glucose-1-phosphate uridylyltransferase: B9H00_00185.
- Starch => D-Glucose 1-phosphate. Starch + Orthophosphate <=> Amylose + D-Glucose 1-phosphate (R02111, EC 2.4.1.1). Catalysed by 4-alpha-glucanotransferase: B9H00_13155.
- D-Glucose 1-phosphate <=> D-Glucose 6-phosphate (R08639, EC 5.4.2.2). Catalysed by phosphoglucomutase: B9H00_09680; phosphomannomutase / phosphoglucomutase: B9H00_12310.
- D-Glucose => D-Glucose 6-phosphate. ATP + D-Glucose <=> ADP + D-Glucose 6-phosphate (R00299, EC 2.7.1.2). Catalysed by glucokinase: B9H00_13070.
- alpha,alpha-Trehalose => D-Glucose. alpha,alpha-Trehalose + H2O <=> 2 D-Glucose (R00010, EC 3.2.1.28). Catalysed by alpha,alpha-trehalase: treA (B9H00_05185), B9H00_07700.
- D-Glucose 6-phosphate <=> D-Fructose 6-phosphate (R00771, EC 5.3.1.9). Catalysed by glucose-6-phosphate isomerase: B9H00_14015.
- UDP-glucose + D-Glucose 6-phosphate => alpha,alpha'-Trehalose 6-phosphate. UDP-glucose + alpha-D-Glucose 6-phosphate <=> UDP + alpha,alpha'-Trehalose 6-phosphate (R02737, EC 2.4.1.15). Catalysed by trehalose 6-phosphate synthase: B9H00_00085.
- alpha,alpha'-Trehalose 6-phosphate => alpha,alpha-Trehalose. alpha,alpha'-Trehalose 6-phosphate + H2O <=> alpha,alpha-Trehalose + Orthophosphate (R02778, EC 3.1.3.12). Catalysed by trehalose 6-phosphate phosphatase: B9H00_00090.
- alpha-Maltose 1-phosphate => Amylose. alpha-Maltose 1-phosphate + Amylose(n) <=> Orthophosphate + Amylose(n+2) (R09994, EC 2.4.99.16). Catalysed by starch synthase (maltosyl-transferring): B9H00_13175.
- Cellobiose => D-Glucose. Cellobiose + H2O <=> 2 D-Glucose (R00306, EC 3.2.1.21). Catalysed by beta-glucosidase: B9H00_10530, B9H00_07885, B9H00_07025.
- Cellodextrin => Cellobiose + D-Glucose. Cellodextrin + (n-2) H2O <=> (n-2) D-Glucose + Cellobiose (R02887, EC 3.2.1.21). Catalysed by beta-glucosidase: B9H00_10530, B9H00_07885, B9H00_07025.
- Starch <=> Dextrin + Maltose (R02112, EC 3.2.1.1). Catalysed by maltose alpha-D-glucosyltransferase / alpha-amylase: B9H00_13180.
- Maltose => D-Glucose. Maltose + H2O <=> 2 D-Glucose (R00028, EC 3.2.1.20). Catalysed by alpha-glucosidase: B9H00_10465.
- Maltose <=> alpha,alpha-Trehalose (R01557, EC 5.4.99.16). Catalysed by maltose alpha-D-glucosyltransferase / alpha-amylase: B9H00_13180.
- Maltose => D-Glucose + Amylose. Amylose + n D-Glucose <=> n Maltose (R05196, EC 2.4.1.25). Catalysed by 4-alpha-glucanotransferase: B9H00_13155.
- Maltodextrin => Maltose. Maltodextrin + H2O <=> Maltose (R11262, EC 3.2.1.1). Catalysed by maltose alpha-D-glucosyltransferase / alpha-amylase: B9H00_13180.
- Sucrose => D-Glucose + D-Fructose. Sucrose + H2O <=> D-Fructose + D-Glucose (R00801, EC 3.2.1.20). Catalysed by alpha-glucosidase: B9H00_10465.
- D-Fructose => D-Fructose 6-phosphate. ATP + D-Fructose <=> ADP + D-Fructose 6-phosphate (R00760, EC 2.7.1.4). Catalysed by fructokinase: B9H00_04535.
- Sucrose <=> D-Fructose + D-Glucose 1-phosphate. Sucrose + Orthophosphate <=> D-Fructose + D-Glucose 1-phosphate (R00803, EC 2.4.1.7). Catalysed by sucrose phosphorylase: B9H00_13560.
- beta-D-Glucoside => D-Glucose. beta-D-Glucoside + H2O <=> D-Glucose + ROH (R03527, EC 3.2.1.21). Catalysed by beta-glucosidase: B9H00_10530, B9H00_07885, B9H00_07025.
